MapMan bin: Protein homeostasis > autophagy > phagophore expansion > membrane shuttling > ATG9-2-18 membrane-recruiting complex
Species: Chlamydomonas reinhardtii
Database: MapMan bin assignment (PLAZA 5.0)
Identifier: 19.3.3.5.1
Parent bin: Protein homeostasis > autophagy > phagophore expansion > membrane shuttling
Child terms with annotated genes: Protein homeostasis > autophagy > phagophore expansion > membrane shuttling > ATG9-2-18 membrane-recruiting complex > component ATG9 (1); Protein homeostasis > autophagy > phagophore expansion > membrane shuttling > ATG9-2-18 membrane-recruiting complex > component ATG18 (2)

Protein homeostasis > autophagy > phagophore expansion > membrane shuttling > ATG9-2-18 membrane-recruiting complex > component ATG9 (1):
- CHLRE_09g391500v5 (uncharacterized protein)

Protein homeostasis > autophagy > phagophore expansion > membrane shuttling > ATG9-2-18 membrane-recruiting complex > component ATG18 (2):
CHLRE_10g425750v5, CHLRE_10g457550v5
